A KEGG organism pathway
Organism: Lactobacillus acidophilus La-14 (Prokaryotes > Bacteria > Bacilli > Lactobacillus)
The steps and any description are KEGG's general ones. This genome's genes are matched to them by orthology.

[Reactions]
  Succinate semialdehyde => Succinate. Succinate semialdehyde + NAD+ + H2O <=> Succinate + NADH + H+ (R00713, EC 1.2.1.16). Catalysed by succinate-semialdehyde dehydrogenase / glutarate-semialdehyde dehydrogenase: LA14_1631.
  Succinate semialdehyde => Succinate. Succinate semialdehyde + NADP+ + H2O <=> Succinate + NADPH + H+ (R00714, EC 1.2.1.16, 1.2.1.79). Catalysed by succinate-semialdehyde dehydrogenase / glutarate-semialdehyde dehydrogenase: LA14_1631.
  3,4-Dihydroxyphenylethyleneglycol <=> 3,4-Dihydroxymandelaldehyde. 3,4-Dihydroxyphenylethyleneglycol + NAD+ <=> 3,4-Dihydroxymandelaldehyde + NADH + H+ (R04880, EC 1.1.1.1). Catalysed by acetaldehyde dehydrogenase / alcohol dehydrogenase: Alcohol dehydrogenase (LA14_0489).

This pathway is Tyrosine metabolism - Lactobacillus acidophilus La-14.
KEGG pathway lad00350
Class: Metabolism > Amino acid metabolism
